Tryptophan metabolism in Mycobacterium pseudokansasii
Subsystem of 2341080.3 (emmamglass/ProbioticsAndWomensHealth), a genome-scale metabolic model of Mycobacterium pseudokansasii. It holds 16 reactions and 38 genes.
The model file names no subsystems; reactions are grouped by the subsystem or pathway that their identifiers have in BiGG, VMH, KEGG or MetaCyc, so a group may be only a fragment of its pathway.
Gene identifiers with a prefix, such as mkn:MKAN_10930, appear to be sequence matches in KEGG and can belong to other species.

1. Indole Acetamide Hydrolase, EC 3.5.1.4
   Indole-3-acetamide + H2O => Indoleacetate + NH3  (cytosol)
   Genes: mkn:MKAN_10930 or mkn:MKAN_04770 or anp:FK178_01800 or mkn:MKAN_24340 or mkn:MKAN_10420 or mkn:MKAN_06715 or mkn:MKAN_11480 or lagg:B0E33_10030

2. Indole-3-acetaldehyde:NAD+ oxidoreductase, EC 1.2.1.3
   Indoleacetaldehyde + H2O + NAD <=> NADH + 2 H+ + Indoleacetate  (cytosol)
   Genes: mkn:MKAN_09825 or mkn:MKAN_16665 or mkn:MKAN_16070 or mkn:MKAN_07165 or mkn:MKAN_11260 or mkn:MKAN_05790 or mkn:MKAN_07650 or mkn:MKAN_20970

3. Hydorogen-peroxide:hydrogen-peroxide oxidoreductase, EC 1.11.1.21, 1.11.1.6
   2 3-Hydroxyanthranilate + 4 O2 => 2 O2- + Cinnavalininate + 2 H2O2 + 2 H+  (cytosol)
   Genes: mkn:MKAN_15925 or mkn:MKAN_01265 or rsa:RSal33209_0845 or mkn:MKAN_13345

4. 2-Amino-3-carboxymuconate semialdehyde carboxy-lyase, EC 4.1.1.45
   2-Amino-3-carboxymuconate semialdehyde + H+ => 2-Aminomuconate semialdehyde + CO2  (cytosol)
   Genes: star:G3545_24895 or nre:BES08_20325 or ccup:BKK81_23335 or sld:T261_7860 or npp:PP1Y_AT33092 or bpx:BUPH_00403

5. 2-Aminomuconate Aminohydrolase, EC 3.5.99.5
   o-Aminomuconate + H2O => 4-Oxalocrotonate + NH3  (cytosol)
   Genes: sufl:FIL70_14010

6. Arylformamidase, EC 3.5.1.9
   N-Formylkynurenine + H2O <=> L-Kynurenine + Formate + H+  (cytosol)
   Genes: axo:NH44784_059091 or mpg:Theba_1320 or bum:AXG89_32005 or boj:CBF45_12455

7. Aryl-formylamine amidohydrolase, EC 3.5.1.9
   5-Hydroxy-N-formylkynurenine + H2O <=> 5-Hydroxykynurenine + Formate + H+  (cytosol)
   Genes: axo:NH44784_059091 or mpg:Theba_1320 or bum:AXG89_32005 or boj:CBF45_12455

8. N-Formylanthranilate amidohydrolase, EC 3.5.1.9
   Formylanthranilate + H2O <=> Formate + H+ + Anthranilate  (cytosol)
   Genes: axo:NH44784_059091 or mpg:Theba_1320 or bum:AXG89_32005 or boj:CBF45_12455

9. Indole-3-acetamide hydro-lyase, EC 4.2.1.84
   Indole-3-acetamide <=> 3-Indoleacetonitrile + H2O  (cytosol)
   Genes: halg:HUG10_08435 or shy:SHJG_0832

10. Tryptamine:Oxygen Oxidoreductase(Deaminating), EC 1.4.3.22, 1.4.3.4, 1.4.3.6
   Tryptamine + H2O + O2 => NH3 + H2O2 + Indoleacetaldehyde  (cytosol)
   Genes: mkn:MKAN_03485 or mkn:MKAN_22055 or mkn:MKAN_07765

11. Indolepyruvate Decarboxylase, EC 4.1.1.43, 4.1.1.74
   Indolepyruvate + H+ <=> CO2 + Indoleacetaldehyde  (cytosol)
   Genes: ngv:CDO52_11105

12. Serotonin Oxidase, EC 1.4.3.4
   Serotonin + H2O + O2 => NH3 + H2O2 + 5-Hydroxyindoleacetaldehyde  (cytosol)
   Genes: mkn:MKAN_03485 or mkn:MKAN_22055 or mkn:MKAN_07765

13. 5-Hydroxyindoleacetaldehyde:NAD+ oxidoreductase, EC 1.2.1.3
   5-Hydroxyindoleacetaldehyde + H2O + NAD <=> 5-Hydroxyindoleacetate + NADH + 2 H+  (cytosol)
   Genes: mkn:MKAN_09825 or mkn:MKAN_16665 or mkn:MKAN_16070 or mkn:MKAN_07165 or mkn:MKAN_11260 or mkn:MKAN_05790 or mkn:MKAN_07650 or mkn:MKAN_20970

14. 3-Hydroxykynurenamine:Oxygen Oxidoreductase(Deaminating)(Flavin-Containing), EC 1.4.3.4
   3-Hydroxykynurenamine + O2 => Quinoline-4,8-diol + NH3 + H2O2  (cytosol)
   Genes: mkn:MKAN_03485 or mkn:MKAN_22055 or mkn:MKAN_07765

15. 5-Hydroxykynurenamine:Oxygen Oxidoreductase(Deaminating)(Flavin-Containing), EC 1.4.3.4
   5-Hydroxykynurenamine + O2 => Quinoline-4,6-diol + NH3 + H2O2  (cytosol)
   Genes: mkn:MKAN_03485 or mkn:MKAN_22055 or mkn:MKAN_07765

16. 2-Oxoadipate Dehydrogenase Complex, EC 1.2.4.2, 1.8.1.4, 2.3.1.61
   NAD + CoA + 2-Oxoadipate <=> NADH + CO2 + Glutaryl-CoA  (cytosol)
   Genes: gob:Gobs_4170

Genes: mkn:MKAN_10930, mkn:MKAN_04770, anp:FK178_01800, mkn:MKAN_24340, mkn:MKAN_10420, mkn:MKAN_06715, mkn:MKAN_11480, lagg:B0E33_10030, mkn:MKAN_09825, mkn:MKAN_16665, mkn:MKAN_16070, mkn:MKAN_07165, mkn:MKAN_11260, mkn:MKAN_05790, mkn:MKAN_07650, mkn:MKAN_20970, mkn:MKAN_15925, mkn:MKAN_01265, rsa:RSal33209_0845, mkn:MKAN_13345, star:G3545_24895, nre:BES08_20325, ccup:BKK81_23335, sld:T261_7860, npp:PP1Y_AT33092, bpx:BUPH_00403, sufl:FIL70_14010, axo:NH44784_059091, mpg:Theba_1320, bum:AXG89_32005, boj:CBF45_12455, halg:HUG10_08435, shy:SHJG_0832, mkn:MKAN_03485, mkn:MKAN_22055, mkn:MKAN_07765, ngv:CDO52_11105, gob:Gobs_4170